Pathway: Valine, leucine and isoleucine degradation - Sutterella faecalis
KEGG pathway sutk00280
Organism: Sutterella faecalis (Prokaryotes > Bacteria > Betaproteobacteria > Sutterella)
Genes are placed on KEGG's reference pathway by orthology. The organism may not use every step.
Class: Metabolism > Amino acid metabolism

## Reactions
* L-Leucine <=> 4-Methyl-2-oxopentanoate. L-Leucine + 2-Oxoglutarate <=> 4-Methyl-2-oxopentanoate + L-Glutamate (R01090, EC 2.6.1.42). Catalysed by branched-chain amino acid aminotransferase: FG381_03210.
* (S)-3-Hydroxyisobutyrate <=> (S)-Methylmalonate semialdehyde. (S)-3-Hydroxyisobutyrate + NAD+ <=> (S)-Methylmalonate semialdehyde + NADH + H+ (R05066, EC 1.1.1.31). Catalysed by 3-hydroxyisobutyrate dehydrogenase: FG381_09635.
* (S)-Methylmalonate semialdehyde => Methylmalonate. (S)-Methylmalonate semialdehyde + NAD+ + H2O <=> Methylmalonate + NADH + H+ (R03869, EC 1.2.1.3). Catalysed by aldehyde dehydrogenase (NAD+): FG381_02705, FG381_04580.
* L-Valine <=> 3-Methyl-2-oxobutanoic acid. L-Valine + 2-Oxoglutarate <=> 3-Methyl-2-oxobutanoic acid + L-Glutamate (R01214, EC 2.6.1.42). Catalysed by branched-chain amino acid aminotransferase: FG381_03210.
* L-Isoleucine <=> (S)-3-Methyl-2-oxopentanoic acid. L-Isoleucine + 2-Oxoglutarate <=> (S)-3-Methyl-2-oxopentanoic acid + L-Glutamate (R02199, EC 2.6.1.42). Catalysed by branched-chain amino acid aminotransferase: FG381_03210.

## Compounds on the reference map, across all species
Acetyl-CoA; Thiamin diphosphate; Succinyl-CoA; Propanoyl-CoA; L-Leucine; 3-Methyl-2-oxobutanoic acid; Acetoacetate; L-Valine; 4-Methyl-2-oxopentanoate; Acetoacetyl-CoA; 2-Methyl-3-oxopropanoate; (S)-3-Hydroxy-3-methylglutaryl-CoA; L-Isoleucine; 2-Methylpropanoyl-CoA; (S)-3-Methyl-2-oxopentanoic acid; (S)-Methylmalonyl-CoA; (R)-3-Amino-2-methylpropanoate; (R)-Methylmalonyl-CoA; Methylmalonate; 3-Methylbutanoyl-CoA; 3-Methylcrotonyl-CoA; 3-Methylglutaconyl-CoA; L-3-Aminoisobutanoate; 2-Methylacetoacetyl-CoA; 2-Methylbut-2-enoyl-CoA; 2-Methylprop-2-enoyl-CoA; (2S,3S)-3-Hydroxy-2-methylbutanoyl-CoA; Branched chain fatty acid; 3-Hydroxyisovaleryl-CoA; (S)-3-Hydroxyisobutyryl-CoA; (S)-3-Hydroxyisobutyrate; (S)-Methylmalonate semialdehyde; Enzyme N6-(lipoyl)lysine; Enzyme N6-(dihydrolipoyl)lysine; 3-Methyl-1-hydroxybutyl-ThPP; [Dihydrolipoyllysine-residue (2-methylpropanoyl)transferase] S-(3-methylbutanoyl)dihydrolipoyllysine; 2-Methyl-1-hydroxypropyl-ThPP; [Dihydrolipoyllysine-residue (2-methylpropanoyl)transferase] S-(2-methylpropanoyl)dihydrolipoyllysine; 2-Methyl-1-hydroxybutyl-ThPP; [Dihydrolipoyllysine-residue (2-methylpropanoyl)transferase] S-(2-methylbutanoyl)dihydrolipoyllysine; (S)-2-Methylbutanoyl-CoA; 3-Hydroxyisovalerate

## Related pathways
* Citrate cycle (TCA cycle); Pyrimidine metabolism; Valine, leucine and isoleucine biosynthesis; Propanoate metabolism; Terpenoid backbone biosynthesis
